Streptomycin biosynthesis in Aliivibrio sp.
Subsystem of Aliivibrio_sp__A21_bc65__testmultiplegenomes_RAST_fbamodel_SEED_model (TheMEMOLab/SalmonMicrobialGenomeAtlas_SMGA), a genome-scale metabolic model of Aliivibrio sp.. It holds 5 reactions and 5 genes.
The model file names no subsystems; reactions are grouped by the subsystem or pathway that their identifiers have in BiGG, VMH, KEGG or MetaCyc, so a group may be only a fragment of its pathway.

reaction | equation | compartment | EC | gene rule | PMID
rxn01675_c0: dTTP:alpha-D-glucose-1-phosphate thymidylyltransferase | Glucose-1-phosphate + TTP => PPi + dTDPglucose | cytosol_0 | 2.7.7.24 | Aliivibrio_sp._A21_bc65__testmultiplegenomes.RAST.CDS.2029 or Aliivibrio_sp._A21_bc65__testmultiplegenomes.RAST.CDS.2070 | -
rxn01997_c0: dTDPglucose 4,6-hydro-lyase | dTDPglucose => H2O + dTDP-4-oxo-6-deoxy-D-glucose | cytosol_0 | 4.2.1.46 | Aliivibrio_sp._A21_bc65__testmultiplegenomes.RAST.CDS.2071 or Aliivibrio_sp._A21_bc65__testmultiplegenomes.RAST.CDS.2030 | -
rxn02000_c0: dTDP-4-dehydro-6-deoxy-D-glucose 3,5-epimerase | dTDP-4-oxo-6-deoxy-D-glucose => dTDP-4-oxo-L-rhamnose | cytosol_0 | 5.1.3.13 | unknown gene | -
rxn02003_c0: dTDP-6-deoxy-L-mannose:NADP+ 4-oxidoreductase | H+ + NADPH + dTDP-4-oxo-L-rhamnose => dTDP-rhamnose + NADP | cytosol_0 | 1.1.1.133 | unknown gene | -
rxn00883_c0: 1D myo Inositol 3 phosphate phosphohydrolase | H2O + Inositol 3-phosphate => Phosphate + L-Inositol | cytosol_0 | 3.1.3.25 | Aliivibrio_sp._A21_bc65__testmultiplegenomes.RAST.CDS.1556 | -

Genes: Aliivibrio_sp._A21_bc65__testmultiplegenomes.RAST.CDS.2071, Aliivibrio_sp._A21_bc65__testmultiplegenomes.RAST.CDS.2030, Aliivibrio_sp._A21_bc65__testmultiplegenomes.RAST.CDS.2029, Aliivibrio_sp._A21_bc65__testmultiplegenomes.RAST.CDS.2070, Aliivibrio_sp._A21_bc65__testmultiplegenomes.RAST.CDS.1556